Iron-sulfur cluster biosynthesis in Solitalea longa

Class: Cofactor biosynthesis. Proteins placed by automatic annotation (unreviewed entries).

Member: cysteine desulfurase (EC 2.8.1.7). Genes: iscS (C3K47_18160, A0A2S4ZX85)
  (sulfur carrier)-H + L-cysteine = (sulfur carrier)-SH + L-alanine [RHEA:43892]
